Glycolysis in Microbacterium proteolyticum

Class: Carbohydrate degradation. Proteins placed by automatic annotation (unreviewed entries).

Sub-pathway: D-glyceraldehyde 3-phosphate and glycerone phosphate from D-glucose
Step 2 of 4: glucose-6-phosphate isomerase (EC 5.3.1.9). Genes: pgi (FHS07_000007, A0A7W5GEC5), pgi (FHS07_001701, A0A7W5GFM5)
  alpha-D-glucose 6-phosphate = beta-D-fructose 6-phosphate [RHEA:11816]
Step 3 of 4: 6-phosphofructokinase (EC 2.7.1.11). Genes: pfkA (FHS07_000243, A0A7W5CGP4)
  beta-D-fructose 6-phosphate + ATP = beta-D-fructose 1,6-bisphosphate + ADP + H(+) [RHEA:16109]
Step 4 of 4: fructose-bisphosphate aldolase (EC 4.1.2.13). Genes: FHS07_002416 (A0A7W5CJ99)
  beta-D-fructose 1,6-bisphosphate = D-glyceraldehyde 3-phosphate + dihydroxyacetone phosphate [RHEA:14729]

Sub-pathway: D-glyceraldehyde 3-phosphate from glycerone phosphate
Step 1 of 1: triose-phosphate isomerase (EC 5.3.1.1). Genes: tpiA (FHS07_001695, A0A7W5CJI6)
  D-glyceraldehyde 3-phosphate = dihydroxyacetone phosphate [RHEA:18585]

Sub-pathway: pyruvate from D-glyceraldehyde 3-phosphate
Step 2 of 5: phosphoglycerate kinase (EC 2.7.2.3). Genes: pgk (FHS07_001694, A0A7W5CHW4)
  (2R)-3-phosphoglycerate + ATP = (2R)-3-phospho-glyceroyl phosphate + ADP [RHEA:14801]
Step 3 of 5: phosphoglycerate mutase (2,3-diphosphoglycerate-dependent) (EC 5.4.2.11); phosphoglycerate mutase (2,3-diphosphoglycerate-independent) (EC 5.4.2.12). Genes: gpmA (FHS07_002691, A0A7W5CJS7)
  (2R)-2-phosphoglycerate = (2R)-3-phosphoglycerate [RHEA:15901]
Step 4 of 5: phosphopyruvate hydratase (EC 4.2.1.11). Genes: eno (FHS07_002443, A0A7W5CJB3)
  (2R)-2-phosphoglycerate = phosphoenolpyruvate + H2O [RHEA:10164]
Step 5 of 5: pyruvate kinase (EC 2.7.1.40). Genes: FHS07_001813 (A0A7W5CI44)
  pyruvate + ATP = phosphoenolpyruvate + ADP + H(+) [RHEA:18157]
